One subsystem of EMBL GEMs Agromyces cerinus subsp cerinus DSM 8595, a genome-scale metabolic model of Agromyces cerinus subsp cerinus DSM 8595: 5 reactions and 1 gene.
The model file names no subsystems; reactions are grouped by the subsystem or pathway that their identifiers have in BiGG, VMH, KEGG or MetaCyc, so a group may be only a fragment of its pathway.

- H2O + 3'-AMP -> Adenosine + Phosphate in the cytosol. 3  nucleotidase  3  AMP (EC 3.1.3.6), encoded by WP_084183522.1.
- H2O + 3'-UMP -> Phosphate + Uridine in the cytosol. 3  nucleotidase  3  UMP (EC 3.1.3.6), encoded by WP_084183522.1.
- H2O + 3'-cmp -> Cytidine + Phosphate in the cytosol. 3  nucleotidase  3  cMP (EC 3.1.3.6), encoded by WP_084183522.1.
- H2O + 3'-GMP -> Guanosine + Phosphate in the cytosol. 3  nucleotidase  guanosine 3  phosphate (EC 3.1.3.6), encoded by WP_084183522.1.
- 2 H2O + O2 + Urate -> Allantoin + CO2 + Hydrogen peroxide in the cytosol. Uricase (EC 1.7.3.3), no gene assigned.

Subsystem: Nucleotides and nucleic acids